Homologous recombination - Thioflavicoccus mobilis
KEGG pathway tmb03440
Organism: Thioflavicoccus mobilis (Prokaryotes > Bacteria > other Gammaproteobacteria > Thioflavicoccus)
Derived from the reference map by orthology, which does not show that the pathway is active here.
Class: Genetic Information Processing > Replication and repair

## Genes
  Thimo_0455: single-stranded-DNA-specific exonuclease RecJ [K07462; EC 3.1.-.-]
  Thimo_2974: single stranded DNA-binding protein [K03111]
  Thimo_1832: DNA repair protein RecO [K03584]
  Thimo_2003: recombination protein RecR [K06187]
  Thimo_2430: protein RecA [K03553]
  Thimo_1621: RecA/RadA recombinase [K03553]
  Thimo_2592: DNA polymerase I [K02335; EC 2.7.7.7]
  Thimo_3611: Holliday junction DNA helicase, RuvA subunit [K03550]
  Thimo_2736: Holliday junction DNA helicase, RuvB subunit [K03551; EC 5.6.2.4]
  Thimo_3610: crossover junction endodeoxyribonuclease RuvC [K01159; EC 3.1.21.10]
  Thimo_1044: ATP-dependent DNA helicase RecG [K03655; EC 5.6.2.4]
  Thimo_2316: exodeoxyribonuclease V, beta subunit [K03582; EC 3.1.11.5]
  Thimo_2317: exodeoxyribonuclease V, gamma subunit [K03583; EC 3.1.11.5]
  Thimo_2315: exodeoxyribonuclease V, alpha subunit [K03581; EC 3.1.11.5]
  Thimo_2289: DNA-directed DNA polymerase III PolC [K02337; EC 2.7.7.7]
  Thimo_0004: DNA polymerase III, beta subunit [K02338; EC 2.7.7.7]
  Thimo_1082: DNA polymerase III, delta subunit [K02340; EC 2.7.7.7]
  Thimo_2374: DNA polymerase III, delta'' subunit [K02341; EC 2.7.7.7]
  Thimo_3662: DNA polymerase III epsilon subunit-like 3'-5' exonuclease [K02342; EC 2.7.7.7]
  Thimo_1318: DNA polymerase III, epsilon subunit [K02342; EC 2.7.7.7]
  Thimo_1292: DNA polymerase III epsilon subunit-like 3'-5' exonuclease [K02342; EC 2.7.7.7]
  Thimo_3768: DNA polymerase III epsilon subunit-like 3'-5' exonuclease [K02342; EC 2.7.7.7]
  Thimo_2319: DNA polymerase III, chi subunit [K02339; EC 2.7.7.7]
  Thimo_2397: primosomal protein N'' [K04066; EC 5.6.2.4]
